# RNA biosynthesis > organelle machinery

Organism: Lactuca sativa
Source: MapMan bin assignment (PLAZA 5.0)

RNA biosynthesis > organelle machinery > RNA polymerase activities (44):
- Lsat_1_v5_gn_5_26601
- Lsat_1_v5_gn_9_33800
- Lsat_1_v5_gn_2_41761
- Lsat_1_v5_gn_9_5941
- Lsat_1_v5_gn_1_118620
- Lsat_1_v5_gn_9_16300
- Lsat_1_v5_gn_2_92080
- Lsat_1_v5_gn_6_59880
- Lsat_1_v5_gn_7_27441
- Lsat_1_v5_gn_3_49081
- Lsat_1_v5_gn_1_7780
- Lsat_1_v5_gn_0_41600
- Lsat_1_v5_gn_8_1800
- Lsat_1_v5_gn_8_11600
- Lsat_1_v5_gn_9_106701
- Lsat_1_v5_gn_6_69061
- Lsat_1_v5_gn_8_77281
- Lsat_1_v5_gn_1_94021
- Lsat_1_v5_gn_2_72881
- Lsat_1_v5_gn_3_6620
- Lsat_1_v5_gn_5_169660
- Lsat_1_v5_gn_1_6760
- Lsat_1_v5_gn_3_49121
- Lsat_1_v5_gn_8_10740
- Lsat_1_v5_gn_5_50401
- Lsat_1_v5_gn_2_136541
- Lsat_1_v5_gn_9_40260
- Lsat_1_v5_gn_5_13320
- Lsat_1_v5_gn_7_96560
- Lsat_1_v5_gn_6_87861
- Lsat_1_v5_gn_2_16580
- Lsat_1_v5_gn_9_60420
- Lsat_1_v5_gn_4_88141
- Lsat_1_v5_gn_4_174081
- Lsat_1_v5_gn_4_74540
- Lsat_1_v5_gn_1_96161
- Lsat_1_v5_gn_5_154220
- Lsat_1_v5_gn_2_33981
- Lsat_1_v5_gn_8_36821
- Lsat_1_v5_gn_3_53720
- Lsat_1_v5_gn_7_71901
- Lsat_1_v5_gn_2_136240
- Lsat_1_v5_gn_1_94041
- Lsat_1_v5_gn_5_89101

RNA biosynthesis > organelle machinery > transcriptional regulation (38):
Lsat_1_v5_gn_4_41901 Lsat_1_v5_gn_8_75100 Lsat_1_v5_gn_7_27520 Lsat_1_v5_gn_9_26740 Lsat_1_v5_gn_8_70721 Lsat_1_v5_gn_6_33880 Lsat_1_v5_gn_6_7620 Lsat_1_v5_gn_6_109640 Lsat_1_v5_gn_9_43161 Lsat_1_v5_gn_4_164620 Lsat_1_v5_gn_3_115260 Lsat_1_v5_gn_3_54060 Lsat_1_v5_gn_2_2900 Lsat_1_v5_gn_5_22980 Lsat_1_v5_gn_2_127081 Lsat_1_v5_gn_8_75000 Lsat_1_v5_gn_2_136541 Lsat_1_v5_gn_1_20201 Lsat_1_v5_gn_9_50600 Lsat_1_v5_gn_2_27920 Lsat_1_v5_gn_9_1861 Lsat_1_v5_gn_1_4761 Lsat_1_v5_gn_7_33460 Lsat_1_v5_gn_4_185440 Lsat_1_v5_gn_8_117781
Lsat_1_v5_gn_1_111380 Lsat_1_v5_gn_6_27301 Lsat_1_v5_gn_9_43001 Lsat_1_v5_gn_5_22940 Lsat_1_v5_gn_7_89121 Lsat_1_v5_gn_8_14040 Lsat_1_v5_gn_4_106240 Lsat_1_v5_gn_9_42961 Lsat_1_v5_gn_2_2920 Lsat_1_v5_gn_9_43021 Lsat_1_v5_gn_4_10120 Lsat_1_v5_gn_5_8060 Lsat_1_v5_gn_8_83101

Identifier: 15.6
Parent bin: RNA biosynthesis
Child terms with annotated genes: RNA biosynthesis > organelle machinery > RNA polymerase activities (44); RNA biosynthesis > organelle machinery > transcriptional regulation (38)
